Organism: Caloramator australicus RC3. Proteins placed by automatic annotation (unreviewed entries).

Sub-pathway: D-fructose 6-phosphate from N-acetylneuraminate
Step 5 of 5: glucosamine-6-phosphate deaminase (EC 3.5.99.6). Genes: nagB (CAAU_0124, G0V3T4)
  alpha-D-glucosamine 6-phosphate + H2O = beta-D-fructose 6-phosphate + NH4(+) [RHEA:12172]

Pathway: N-acetylneuraminate degradation (amino-sugar metabolism) in Caloramator australicus RC3.
